A KEGG organism pathway
Organism: Sulfuriferula sp. AH1 (Prokaryotes > Bacteria > Betaproteobacteria > Sulfuriferula)
Projected from a reference pathway through KEGG orthologs, so not all of it need apply to this organism.

## Reactions
- L-Tyrosine <=> 3-(4-Hydroxyphenyl)pyruvate. L-Tyrosine + 2-Oxoglutarate <=> 3-(4-Hydroxyphenyl)pyruvate + L-Glutamate (R00734, EC 2.6.1.1, 2.6.1.9). Catalysed by aspartate aminotransferase: CAP31_08510; histidinol-phosphate aminotransferase: CAP31_09920, CAP31_05315.
- 3,4-Dihydroxy-L-phenylalanine => Dopamine. 3,4-Dihydroxy-L-phenylalanine <=> Dopamine + CO2 (R02080, EC 4.1.1.28). Catalysed by aromatic-L-amino-acid/L-tryptophan decarboxylase: CAP31_05235.
- L-Tyrosine => Tyramine. L-Tyrosine <=> Tyramine + CO2 (R00736, EC 4.1.1.28). Catalysed by aromatic-L-amino-acid/L-tryptophan decarboxylase: CAP31_05235.
- Tyramine => 4-Hydroxyphenylacetaldehyde. Tyramine + H2O + Oxygen <=> 4-Hydroxyphenylacetaldehyde + Ammonia + Hydrogen peroxide (R02382, EC 1.4.3.4). Catalysed by monoamine oxidase: CAP31_00055.
- 3-Fumarylpyruvate => Pyruvate + Fumarate. 3-Fumarylpyruvate + H2O <=> Fumarate + Pyruvate (R01085, EC 3.7.1.20). Catalysed by fumarylpyruvate hydrolase: CAP31_00035.
- Dopamine => 3,4-Dihydroxyphenylacetaldehyde. Dopamine + H2O + Oxygen <=> 3,4-Dihydroxyphenylacetaldehyde + Ammonia + Hydrogen peroxide (R04300, EC 1.4.3.4). Catalysed by monoamine oxidase: CAP31_00055.
- 3-Methoxytyramine => 3-Methoxy-4-hydroxyphenylacetaldehyde. 3-Methoxytyramine + H2O + Oxygen <=> 3-Methoxy-4-hydroxyphenylacetaldehyde + Hydrogen peroxide + Ammonia (R04890, EC 1.4.3.4). Catalysed by monoamine oxidase: CAP31_00055.
- L-Noradrenaline => 3,4-Dihydroxymandelaldehyde. L-Noradrenaline + H2O + Oxygen <=> 3,4-Dihydroxymandelaldehyde + Ammonia + Hydrogen peroxide (R02532, EC 1.4.3.4). Catalysed by monoamine oxidase: CAP31_00055.
- L-Normetanephrine => 3-Methoxy-4-hydroxyphenylglycolaldehyde. L-Normetanephrine + H2O + Oxygen <=> 3-Methoxy-4-hydroxyphenylglycolaldehyde + Ammonia + Hydrogen peroxide (R04893, EC 1.4.3.4). Catalysed by monoamine oxidase: CAP31_00055.
- L-Adrenaline => 3,4-Dihydroxymandelaldehyde. L-Adrenaline + H2O + Oxygen <=> 3,4-Dihydroxymandelaldehyde + Methylamine + Hydrogen peroxide (R02919, EC 1.4.3.4). Catalysed by monoamine oxidase: CAP31_00055.
- L-Metanephrine => 3-Methoxy-4-hydroxyphenylglycolaldehyde. L-Metanephrine + H2O + Oxygen <=> 3-Methoxy-4-hydroxyphenylglycolaldehyde + Hydrogen peroxide + Methylamine (R04894, EC 1.4.3.4). Catalysed by monoamine oxidase: CAP31_00055.
- 3,4-Dihydroxyphenylethyleneglycol <=> 3,4-Dihydroxymandelaldehyde. 3,4-Dihydroxyphenylethyleneglycol + NAD+ <=> 3,4-Dihydroxymandelaldehyde + NADH + H+ (R04880, EC 1.1.1.1). Catalysed by S-(hydroxymethyl)glutathione dehydrogenase / alcohol dehydrogenase: CAP31_01570.

Name of this pathway: Tyrosine metabolism - Sulfuriferula sp. AH1
KEGG pathway sulf00350
Class: Metabolism > Amino acid metabolism
